L-lysine biosynthesis via AAA pathway in Fusarium anthophilum

Class: Amino-acid biosynthesis. Proteins placed by automatic annotation (unreviewed entries).

Sub-pathway: L-alpha-aminoadipate from 2-oxoglutarate
Step 3 of 5: homoaconitate hydratase (EC 4.2.1.36). Genes: FANTH_8911 (A0A8H4Z9G3)
  (2R,3S)-homoisocitrate = cis-homoaconitate + H2O [RHEA:15485]

Sub-pathway: L-lysine from L-alpha-aminoadipate (fungal route)
Step 1 of 3: L-aminoadipate-semialdehyde dehydrogenase (EC 1.2.1.31); L-2-aminoadipate reductase (EC 1.2.1.95). Genes: FANTH_10893 (A0A8H4YZB0)
  (S)-2-amino-6-oxohexanoate + NAD(+) + H2O = L-2-aminoadipate + NADH + 2 H(+) [RHEA:12308]
  (S)-2-amino-6-oxohexanoate + NADP(+) + H2O = L-2-aminoadipate + NADPH + 2 H(+) [RHEA:12304]
  (S)-2-amino-6-oxohexanoate + AMP + diphosphate + NADP(+) = L-2-aminoadipate + NADPH + ATP + H(+) [RHEA:46936]
Step 3 of 3: saccharopine dehydrogenase (NAD(+), L-lysine-forming) (EC 1.5.1.7). Genes: FANTH_5121 (A0A8H4ZN17), FANTH_6522 (A0A8H5E4W9)
  L-saccharopine + NAD(+) + H2O = L-lysine + 2-oxoglutarate + NADH + H(+) [RHEA:12440]
